Isoprenoid biosynthesis in Desulfitobacterium hafniense Y51

Genome GCF_000010045.1 (Clostridia); 9 of 18 orthologous groups present.

- GpsA, Glycerol-3-phosphate dehydrogenase (COG0240; EC 1.1.1.94): DSY_RS12120 (WP_011460199.1, 352 aa)
- Idi, Isopentenyldiphosphate isomerase (COG1443; EC 5.3.3.2): DSY_RS23000 (WP_005807782.1, 173 aa)
- Dxr, 1-deoxy-D-xylulose 5-phosphate reductoisomerase (COG0743; EC 1.1.1.267): DSY_RS13650 (WP_011460412.1, 381 aa)
- IspA, Geranylgeranyl pyrophosphate synthase (COG0142; EC 2.5.1.10): DSY_RS00865 (WP_005814937.1, 318 aa), DSY_RS10735 (WP_041272347.1, 326 aa), DSY_RS10790 (WP_011460004.1, 326 aa), DSY_RS11920 (WP_018306812.1, 331 aa), DSY_RS12025 (WP_011460185.1, 322 aa), DSY_RS12040 (WP_011460187.1, 251 aa), DSY_RS12640 (WP_005810943.1, 289 aa)
- IspD, 2-C-methyl-D-erythritol 4-phosphate cytidylyltransferase (COG1211; EC 2.7.7.60): DSY_RS02430 (WP_015942744.1, 242 aa), DSY_RS16070 (WP_011460780.1, 226 aa)
- IspE, 4-diphosphocytidyl-2-C-methyl-D-erythritol 2-phosphate synthase (COG1947; EC 2.7.1.148): DSY_RS00810 (WP_011458917.1, 290 aa)
- IspF, 2-C-methyl-D-erythritol 2,4-cyclodiphosphate synthase (COG0245; EC 4.6.1.12): DSY_RS02435 (WP_011459082.1, 158 aa)
- IspG, 4-hydroxy-3-methylbut-2-enyl diphosphate synthase IspG/GcpE (COG0821; EC 1.17.7.1;EC 1.17.7.3): DSY_RS13640 (WP_011460411.1, 364 aa)
- IspH, 4-Hydroxy-3-methylbut-2-enyl diphosphate reductase IspH (COG0761; EC 1.17.7.4): DSY_RS12150 (WP_005811135.1, 661 aa)
Not found in this genome: GlpA (COG0578), DAK1 (COG2376), GldA (COG0371), PksG (COG3425), HMG1 (COG1257), ERG12 (COG1577), ERG8 (COG3890), MVD1 (COG3407), LldD (COG1304)
